UMP biosynthesis via salvage pathway in Equus asinus

Class: Pyrimidine metabolism. Proteins placed by automatic annotation (unreviewed entries).

Sub-pathway: UMP from uridine
Step 1 of 1: uridine/cytidine kinase (EC 2.7.1.48). Genes: UCK1 (A0A8C4LPC3), UCKL1 (A0A8C4N5H0), UCK2 (A0A8C4PLZ3)
  uridine + ATP = UMP + ADP + H(+) [RHEA:16825]
  cytidine + ATP = CMP + ADP + H(+) [RHEA:24674]
Step 1 of 1: uridine/cytidine kinase (EC 2.7.1.48). Genes: UCKL1 (A0A8C4N8I5)
  cytidine + ATP = CMP + ADP + H(+) [RHEA:24674]
  uridine + ATP = UMP + ADP + H(+) [RHEA:16825]

Sub-pathway: uracil from uridine (phosphorylase route)
Step 1 of 1: uridine phosphorylase (EC 2.4.2.3); pyrimidine-nucleoside phosphorylase (EC 2.4.2.2). Genes: UPP1 (A0A8C4MGA8)
  uridine + phosphate = alpha-D-ribose 1-phosphate + uracil [RHEA:24388]
  2'-deoxyuridine + phosphate = 2-deoxy-alpha-D-ribose 1-phosphate + uracil [RHEA:22824]
